Organism: Paramicrobacterium humi. Proteins placed by automatic annotation (unreviewed entries).

Sub-pathway: IMP from 5-formamido-1-(5-phospho-D-ribosyl)imidazole-4-carboxamide
Step 1 of 1: IMP cyclohydrolase (EC 3.5.4.10); phosphoribosylaminoimidazolecarboxamide formyltransferase (EC 2.1.2.3). Genes: purH (SAMN04489806_0354, A0A1H4IY16)
  IMP + H2O = 5-formamido-1-(5-phospho-D-ribosyl)imidazole-4-carboxamide [RHEA:18445]
  (6R)-10-formyltetrahydrofolate + 5-amino-1-(5-phospho-beta-D-ribosyl)imidazole-4-carboxamide = 5-formamido-1-(5-phospho-D-ribosyl)imidazole-4-carboxamide + (6S)-5,6,7,8-tetrahydrofolate [RHEA:22192]

Sub-pathway: N(1)-(5-phospho-D-ribosyl)glycinamide from 5-phospho-alpha-D-ribose 1-diphosphate
Step 1 of 2: amidophosphoribosyltransferase (EC 2.4.2.14). Genes: purF (SAMN04489806_1850, A0A1H4MFF9)
  5-phospho-beta-D-ribosylamine + L-glutamate + diphosphate = 5-phospho-alpha-D-ribose 1-diphosphate + L-glutamine + H2O [RHEA:14905]
Step 2 of 2: phosphoribosylamine--glycine ligase (EC 6.3.4.13). Genes: purD (SAMN04489806_1846, A0A1H4MFF0)
  5-phospho-beta-D-ribosylamine + glycine + ATP = N(1)-(5-phospho-beta-D-ribosyl)glycinamide + ADP + phosphate + H(+) [RHEA:17453]

Sub-pathway: N(2)-formyl-N(1)-(5-phospho-D-ribosyl)glycinamide from N(1)-(5-phospho-D-ribosyl)glycinamide (10-formyl THF route)
Step 1 of 1: phosphoribosylglycinamide formyltransferase 1 (EC 2.1.2.2). Genes: purN (SAMN04489806_0355, A0A1H4IZL0)
  N(1)-(5-phospho-beta-D-ribosyl)glycinamide + (6R)-10-formyltetrahydrofolate = N(2)-formyl-N(1)-(5-phospho-beta-D-ribosyl)glycinamide + (6S)-5,6,7,8-tetrahydrofolate + H(+) [RHEA:15053]

Sub-pathway: 5-amino-1-(5-phospho-D-ribosyl)imidazole from N(2)-formyl-N(1)-(5-phospho-D-ribosyl)glycinamide
Step 1 of 2: phosphoribosylformylglycinamidine synthase (EC 6.3.5.3). Genes: purL (SAMN04489806_1824, A0A1H4MC21), purS (SAMN04489806_1834, A0A1H4ME67)
  N(2)-formyl-N(1)-(5-phospho-beta-D-ribosyl)glycinamide + L-glutamine + ATP + H2O = 2-formamido-N(1)-(5-O-phospho-beta-D-ribosyl)acetamidine + L-glutamate + ADP + phosphate + H(+) [RHEA:17129]
Step 1 of 2: phosphoribosylformylglycinamidine synthase (EC 6.3.5.3); glutaminase (EC 3.5.1.2). Genes: purQ (SAMN04489806_1833, A0A1H4ME48)
  N(2)-formyl-N(1)-(5-phospho-beta-D-ribosyl)glycinamide + L-glutamine + ATP + H2O = 2-formamido-N(1)-(5-O-phospho-beta-D-ribosyl)acetamidine + L-glutamate + ADP + phosphate + H(+) [RHEA:17129]
  L-glutamine + H2O = L-glutamate + NH4(+) [RHEA:15889]
Step 2 of 2: phosphoribosylformylglycinamidine cyclo-ligase (EC 6.3.3.1). Genes: purM (SAMN04489806_1849, A0A1H4MGR6)
  2-formamido-N(1)-(5-O-phospho-beta-D-ribosyl)acetamidine + ATP = 5-amino-1-(5-phospho-beta-D-ribosyl)imidazole + ADP + phosphate + H(+) [RHEA:23032]

Sub-pathway: 5-amino-1-(5-phospho-D-ribosyl)imidazole-4-carboxylate from 5-amino-1-(5-phospho-D-ribosyl)imidazole (N5-CAIR route)
Step 1 of 2: 5-(carboxyamino)imidazole ribonucleotide synthase (EC 6.3.4.18). Genes: purK (SAMN04489806_0235, A0A1H4ITF8)
  5-amino-1-(5-phospho-beta-D-ribosyl)imidazole + hydrogencarbonate + ATP = 5-carboxyamino-1-(5-phospho-D-ribosyl)imidazole + ADP + phosphate + 2 H(+) [RHEA:19317]
Step 2 of 2: 5-(carboxyamino)imidazole ribonucleotide mutase (EC 5.4.99.18). Genes: purE (SAMN04489806_0225, A0A1H4ISI0)
  5-carboxyamino-1-(5-phospho-D-ribosyl)imidazole + H(+) = 5-amino-1-(5-phospho-D-ribosyl)imidazole-4-carboxylate [RHEA:13193]

Sub-pathway: 5-amino-1-(5-phospho-D-ribosyl)imidazole-4-carboxamide from 5-amino-1-(5-phospho-D-ribosyl)imidazole-4-carboxylate
Step 1 of 2: phosphoribosylaminoimidazolesuccinocarboxamide synthase (EC 6.3.2.6). Genes: purC (SAMN04489806_1840, A0A1H4MDQ3)
  5-amino-1-(5-phospho-D-ribosyl)imidazole-4-carboxylate + L-aspartate + ATP = (2S)-2-[5-amino-1-(5-phospho-beta-D-ribosyl)imidazole-4-carboxamido]succinate + ADP + phosphate + 2 H(+) [RHEA:22628]

Sub-pathway: formate from 10-formyl-5,6,7,8-tetrahydrofolate
Step 1 of 1: formyltetrahydrofolate deformylase (EC 3.5.1.10). Genes: purU (SAMN04489806_0326, A0A1H4IVV4)
  (6R)-10-formyltetrahydrofolate + H2O = (6S)-5,6,7,8-tetrahydrofolate + formate + H(+) [RHEA:19833]

Pathway: IMP biosynthesis via de novo pathway (purine metabolism) in Paramicrobacterium humi.
